A KEGG organism pathway
Organism: Mycoplasmopsis columbina (Prokaryotes > Bacteria > Mycoplasmatota > Mycoplasmopsis)
Projected from a reference pathway through KEGG orthologs, so not all of it need apply to this organism.
Only part of this genome's gene assignments is listed here.

## Reaction sequence 1 (genes listed for only part of it)
Step 1: Tetrahydrofolate <=> 5,10-Methylenetetrahydrofolate. 5,10-Methylenetetrahydrofolate + Glycine + H2O <=> Tetrahydrofolate + L-Serine (R00945, EC 2.1.2.1). Catalysed by glycine hydroxymethyltransferase: MCYN0465 (NCTC10178_00087).
Step 2: 5,10-Methylenetetrahydrofolate <=> 5,10-Methenyltetrahydrofolate. 5,10-Methylenetetrahydrofolate + NADP+ <=> 5,10-Methenyltetrahydrofolate + NADPH (R01220, EC 1.5.1.5). Catalysed by methylenetetrahydrofolate dehydrogenase (NADP+) / methenyltetrahydrofolate cyclohydrolase: folD (NCTC10178_00507).
Step 3: 5,10-Methenyltetrahydrofolate <=> 10-Formyltetrahydrofolate. 5,10-Methenyltetrahydrofolate + H2O <=> 10-Formyltetrahydrofolate + H+ (R01655, EC 3.5.4.9). Catalysed by methylenetetrahydrofolate dehydrogenase (NADP+) / methenyltetrahydrofolate cyclohydrolase: folD.
Step 4: 10-Formyltetrahydrofolate <=> Tetrahydrofolate. Reaction R00943.

## Further reactions
* L-Methionine => S-Adenosyl-L-methionine. Orthophosphate + Diphosphate + S-Adenosyl-L-methionine <=> ATP + L-Methionine + H2O (R00177, EC 2.5.1.6). Catalysed by S-adenosylmethionine synthetase: metK (NCTC10178_00427).

## Other genes on the map
* pdhD (NCTC10178_00487): dihydrolipoyl dehydrogenase [K00382; EC 1.8.1.4]

The pathway described above: One carbon pool by folate - Mycoplasmopsis columbina
KEGG pathway mcom00670
Class: Metabolism > Metabolism of cofactors and vitamins
